hypusine biosynthesis

Organism: Quercus suber
Source: CorkoakCyc enzyme list, placed on PMN pathways by enzyme name (computationally predicted pathway/genome database)

Reactions in order:
1. spermidine + NAD+ => (E)-(4-aminobutylidene)(3-aminopropyl)amine + NADH + H+ (RXN-13414)
   enzyme: deoxyhypusine synthase, encoded by LOC111992409, LOC112010780, LOC112001225
2. (E)-(4-aminobutylidene)(3-aminopropyl)amine + a [deoxyhypusine synthase]-L-lysine => a [deoxyhypusine synthase]-N-(4-aminobutylidene)-lysine + propane-1,3-diamine (RXN-13415)
   enzyme: deoxyhypusine synthase, encoded by LOC111992409, LOC112010780, LOC112001225
3. a [deoxyhypusine synthase]-N-(4-aminobutylidene)-lysine + an [eIF5A-precursor]-lysine => an [eIF5A-precursor]-N-(4-aminobutylidene)-lysine + a [deoxyhypusine synthase]-L-lysine + H+ (RXN-13416)
   enzyme: deoxyhypusine synthase, encoded by LOC111992409, LOC112010780, LOC112001225
4. an [eIF5A-precursor]-N-(4-aminobutylidene)-lysine + NADH + H+ => an [eIF5A-precursor]-deoxyhypusine + NAD+ (RXN-13417)
   enzyme: deoxyhypusine synthase, encoded by LOC111992409, LOC112010780, LOC112001225
5. an [eIF5A-precursor]-deoxyhypusine + dioxygen + a reduced two electron carrier => an [eIF5A]-hypusine + H2O + an oxidized electron carrier (EC 1.14.99.29; DEOXYHYPUSINE-MONOOXYGENASE-RXN)
   enzyme: deoxyhypusine hydroxylase, encoded by LOC111995219, LOC112033220, LOC111987546

Genes (6): LOC111992409, LOC112010780, LOC112001225, LOC111995219, LOC112033220, LOC111987546

Identifier: PWY-5905
Pathway class: Modification of Amino Acid Within Proteins
Evidence in the reference record: computational

Summary (from the reference record of this pathway):
The eucaryotic translation initiation factor 5A (elF-5A) present in all eucaryotic cells undergo post translational modification to become activate, which then participates in the initiation of protein synthesis. The elF-5A modification involves the addition of a butylamine residue derived from spermidine to a highly conserved lysine in the elF-5A [PMID 11278418]. This results in the formation of an unusual amino acid called hypusine and yields the activated elF-5A. The biosynthesis of hypusine occurs exclusively in this protein by two enzymatic steps, the first being deoxyhypusine synthase and the second being deoxyhypusine hydroxylase [PMID 10542236]. The biosynthesis of hypusine involves two enzymatic steps, the first of these enzymes have been isolated and characterized from several plants and homologue's for the second have been identified in Arabidopsis and Oryza genome sequence, though their isolation has not been done yet. In tomato, the finding that there is an increase in the abundance of DHS mRNA as well as elf5A mRNA senescing flowers and fruits as well as environmentally stressed leaves indicates that this enzyme plays a role in programmed cell death [PMID 11278418]. The antisense suppression of deoxyhypusine synthase in tomato dealys fruit softening and alters growth and development [PMID 15951486]. The biosynthesis of hypusine is found in eukaryotes and the DHS and DOHH enzymes are highly conserved indicating that the fundamental cellular function of elF5A is maintained in mammalian cell proliferation. The strict substrate specificity for hypusine modification provides a window for drug targeting of the enzymes involved in biosynthesis particularly in aberrant cell proliferation [PMID 17476569].
